7,8-dihydroneopterin triphosphate biosynthesis in Ewingella americana

Class: Cofactor biosynthesis. Proteins placed by automatic annotation (unreviewed entries).

Sub-pathway: 7,8-dihydroneopterin triphosphate from GTP
Step 1 of 1: GTP cyclohydrolase I (EC 3.5.4.16). Genes: EAH77_15550 (A0A502GFC0), folE (EAH77_02655, A0A502GS14)
  GTP + H2O = 7,8-dihydroneopterin 3'-triphosphate + formate + H(+) [RHEA:17473]
